Organism: Brassica oleracea
Source: MapMan bin assignment (PLAZA 5.0)

Genes assigned to this bin (2):
- BolC2t08861H
- BolC6t39542H

MapMan bin: Photosynthesis > photophosphorylation > chlororespiration > NADH dehydrogenase-like (NDH) complex > subcomplex A > component NdhL
Identifier: 1.1.8.1.2.5
Parent bin: Photosynthesis > photophosphorylation > chlororespiration > NADH dehydrogenase-like (NDH) complex > subcomplex A
